Glycine, serine, alanine, and threonine metabolism in Sediminibacterium ginsengisoli DSM 22335
Subsystem of EMBL GEMs Sediminibacterium ginsengisoli DSM 22335, a genome-scale metabolic model of Sediminibacterium ginsengisoli DSM 22335. It holds 4 reactions and 3 genes.
The model file names no subsystems; reactions are grouped by the subsystem or pathway that their identifiers have in BiGG, VMH, KEGG or MetaCyc, so a group may be only a fragment of its pathway.

- L-2-Amino-3-oxobutanoate + Coenzyme A -> Acetyl-CoA + Glycine in the cytosol. Glycine C acetyltransferase  irreversible (EC 2.3.1.37), encoded by WP_078830543.1.
- L-Homoserine + Nicotinamide adenine dinucleotide <-> L-Aspartate 4-semialdehyde + H+ + Nicotinamide adenine dinucleotide - reduced in the cytosol. HSDx (EC 1.1.1.3), encoded by WP_078831829.1.
- L-Allo-threonine -> Acetaldehyde + Glycine in the cytosol. L-allo-Threonine Aldolase (EC 4.1.2.5), encoded by WP_078829835.1.
- L-Threonine -> Acetaldehyde + Glycine in the cytosol. Threonine aldolase (EC 4.1.2.5), encoded by WP_078829835.1.